Organism: Pradoshia eiseniae. Proteins placed by automatic annotation (unreviewed entries).

Sub-pathway: D-xylulose 5-phosphate from L-arabinose (bacterial route)
Step 1 of 3: L-arabinose isomerase (EC 5.3.1.4). Genes: araA (CYL18_14700, A0A2S7MXF8)
  beta-L-arabinopyranose = L-ribulose [RHEA:14821]
Step 2 of 3: ribulokinase (EC 2.7.1.16). Genes: araB (CYL18_14710, A0A2S7MXJ5)
  D-ribulose + ATP = D-ribulose 5-phosphate + ADP + H(+) [RHEA:17601]
  L-ribulose + ATP = L-ribulose 5-phosphate + ADP + H(+) [RHEA:22072]

Pathway: L-arabinose degradation via L-ribulose (carbohydrate degradation) in Pradoshia eiseniae.
